Organism: Flagellimonas meridianipacifica. Proteins placed by automatic annotation (unreviewed entries).

Sub-pathway: L-lysine from L-alpha-aminoadipate (fungal route)
Step 3 of 3: saccharopine dehydrogenase (NAD(+), L-lysine-forming) (EC 1.5.1.7). Genes: CLV81_2248 (A0A2T0M8Q9)
  L-saccharopine + NAD(+) + H2O = L-lysine + 2-oxoglutarate + NADH + H(+) [RHEA:12440]

Pathway: L-lysine biosynthesis via AAA pathway (amino-acid biosynthesis) in Flagellimonas meridianipacifica.
